Solute transport > carrier-mediated transport > ZIP family
Micromonas commoda, MapMan bin assignment (PLAZA 5.0)

Identifier: 24.2.11
Parent bin: Solute transport > carrier-mediated transport
Child terms with annotated genes: Solute transport > carrier-mediated transport > ZIP family > metal cation transporter (ZIP) (1); Solute transport > carrier-mediated transport > ZIP family > metal cation transporter (ZIP13) (1); Solute transport > carrier-mediated transport > ZIP family > metal cation transporter (IAR) (2); Solute transport > carrier-mediated transport > ZIP family > metal cation transporter (ZTP) (2)

Solute transport > carrier-mediated transport > ZIP family > metal cation transporter (ZIP) (1):
- MCO11G103

Solute transport > carrier-mediated transport > ZIP family > metal cation transporter (ZIP13) (1):
- MCO09G526

Solute transport > carrier-mediated transport > ZIP family > metal cation transporter (IAR) (2):
MCO07G486, MCO14G334

Solute transport > carrier-mediated transport > ZIP family > metal cation transporter (ZTP) (2):
- MCO07G169
- MCO07G525
